# Quorum sensing - Mycoplasma feriruminatoris
KEGG pathway mfer02024
Organism: Mycoplasma feriruminatoris (Prokaryotes > Bacteria > Mycoplasmatota > Mycoplasma)
Genes are placed on KEGG's reference pathway by orthology. The organism may not use every step.
Class: Cellular Processes > Cellular community - prokaryotes

Genes
  secA (D500_00828): preprotein translocase, SecA subunit [K03070; EC 7.4.2.8]
  secG (D500_00754): preprotein translocase subunit SecG [K03075]
  secY (D500_00234): preprotein translocase subunit SecY [K03076]
  ffh (D500_00547): signal recognition particle protein [K03106; EC 3.6.5.4]
  ftsY (D500_00479): fused signal recognition particle receptor [K03110]
  yidC (D500_00917): YidC/Oxa1 family membrane protein insertase [K03217]
  D500_00497: SecD/SecF fusion protein [K12257]
  D500_00838: oligopeptide transport system substrate-binding protein [K15580]
  D500_00837: oligopeptide transport system permease protein [K15581]
  D500_00836: binding--dependent transport system innermembrane component family protein [K15582]
  D500_00733: hypothetical protein [K15583]
  D500_00260: glutamate:GABA antiporter [K20265]
